Spermidine biosynthesis in Pradoshia eiseniae

Class: Amine and polyamine biosynthesis. Proteins placed by automatic annotation (unreviewed entries).

Sub-pathway: spermidine from putrescine
Step 1 of 1: spermidine synthase (EC 2.5.1.16). Genes: speE (CYL18_05425, A0A2S7N1T1)
  S-adenosyl 3-(methylsulfanyl)propylamine + putrescine = S-methyl-5'-thioadenosine + spermidine + H(+) [RHEA:12721]
